Protoheme biosynthesis in Candidatus Enterovibrio escicola

Class: Porphyrin-containing compound metabolism. Proteins placed by automatic annotation (unreviewed entries).

Sub-pathway: protoheme from protoporphyrin-IX
Step 1 of 1: protoporphyrin ferrochelatase (EC 4.98.1.1); coproporphyrin ferrochelatase (EC 4.99.1.9). Genes: hemH (BTN49_2149, A0A2A5T277)
  heme b + 2 H(+) = protoporphyrin IX + Fe(2+) [RHEA:22584]
  Fe-coproporphyrin III + 2 H(+) = coproporphyrin III + Fe(2+) [RHEA:49572]

Not placed at a step:
Other members. Genes: BTN49_3316 (A0A2A5SZ09)
